# Fructose and mannose metabolism - Borreliella japonica
KEGG pathway bjo00051
Organism: Borreliella japonica (Prokaryotes > Bacteria > Spirochaetota > Borreliella)
The steps and any description are KEGG's general ones. This genome's genes are matched to them by orthology.
Class: Metabolism > Carbohydrate metabolism

GDP-Man biosynthesis, Fru-6P => GDP-Man (module M01000, partly present)
1) D-Fructose 6-phosphate <=> D-Mannose 6-phosphate. D-Mannose 6-phosphate <=> D-Fructose 6-phosphate (R00772, EC 5.3.1.8). Catalysed by mannose-6-phosphate isomerase: manA (QIA21_02610).
2) D-Mannose 6-phosphate <=> D-Mannose 1-phosphate (R01818, EC 5.4.2.8). Catalysed by phosphomannomutase: QIA21_04815.
3) D-Mannose 1-phosphate => GDP-mannose. Reaction R00885. No gene is listed for this step.

Further reactions
- D-Fructose 6-phosphate => D-Fructose 1,6-bisphosphate. ATP + D-Fructose 6-phosphate <=> ADP + D-Fructose 1,6-bisphosphate (R00756, EC 2.7.1.11). Catalysed by 6-phosphofructokinase 1: QIA21_04270.
- D-Fructose 6-phosphate <=> D-Fructose 1,6-bisphosphate. Diphosphate + D-Fructose 6-phosphate <=> Orthophosphate + D-Fructose 1,6-bisphosphate (R00764, EC 2.7.1.90). Catalysed by diphosphate-dependent phosphofructokinase: QIA21_00715.
- D-Fructose 1,6-bisphosphate <=> D-Glyceraldehyde 3-phosphate. D-Fructose 1,6-bisphosphate <=> Glycerone phosphate + D-Glyceraldehyde 3-phosphate (R01068, EC 4.1.2.13). Catalysed by fructose-bisphosphate aldolase, class II: fbaA (QIA21_02810).
- D-Glyceraldehyde 3-phosphate <=> Glycerone phosphate (R01015, EC 5.3.1.1). Catalysed by triosephosphate isomerase (TIM): tpiA (QIA21_00880).
- D-Fructose 1-phosphate <=> Glycerone phosphate + D-Glyceraldehyde (R02568, EC 4.1.2.13). Catalysed by fructose-bisphosphate aldolase, class II: fbaA.
- D-Fructose 1-phosphate => D-Fructose 1,6-bisphosphate. ATP + D-Fructose 1-phosphate <=> ADP + D-Fructose 1,6-bisphosphate (R13203, EC 2.7.1.56). Catalysed by 1-phosphofructokinase: pfkB (QIA21_03775).
- D-Fructose => D-Fructose 1-phosphate. Protein N(pi)-phospho-L-histidine + D-Fructose <=> Protein histidine + D-Fructose 1-phosphate (R03232, EC 2.7.1.202). Catalysed by fructose PTS system EIIBC or EIIC component: QIA21_02615, QIA21_03770.
